A KEGG organism pathway
Organism: Macaca nemestrina (pig-tailed macaque) (Eukaryotes > Animals > Mammals > Primates)
Genes are placed on KEGG's reference pathway by orthology. The organism may not use every step.

Reactions:
  beta-Carotene => Retinal. beta-Carotene + Oxygen <=> 2 Retinal (R00032, EC 1.13.11.63). Catalysed by beta-carotene 15,15'-dioxygenase: BCO1 (105491208).
  Retinal => Retinoate. Retinal + NAD+ + H2O <=> Retinoate + NADH + H+ (R02123, EC 1.2.1.36). Catalysed by retinal dehydrogenase: ALDH1A2 (105489670), ALDH1A1 (105498675), ALDH1A3 (105499248).
  Retinoate => all-trans-Retinoyl-beta-glucuronide. Retinoate + UDP-glucuronate <=> all-trans-Retinoyl-beta-glucuronide + UDP (R02902, EC 2.4.1.17). Catalysed by glucuronosyltransferase: 105463617, 105463619, 105463620, 105473885, 105473888, 105473890, 105477357, 105477362, 105477363, UGT2A3 (105477364), 105477366, 112425211.
  Retinoate => all-trans-18-Hydroxyretinoic acid. Retinoate + [Reduced NADPH---hemoprotein reductase] + Oxygen <=> all-trans-18-Hydroxyretinoic acid + [Oxidized NADPH---hemoprotein reductase] + H2O (R08390, EC 1.14.14.1, 1.14.14.-). Catalysed by cytochrome P450 family 1 subfamily A1: CYP1A1 (105490958); cytochrome P450 family 2 subfamily C: 105470210; long-chain fatty acid omega-monooxygenase: 105494979; cytochrome P450 family 26 subfamily A: CYP26A1 (105480176); cytochrome P450 family 26 subfamily B: CYP26B1 (105465250); cytochrome P450 family 26 subfamily C: CYP26C1 (105480181); cytochrome P450 family 3 subfamily A4: CYP3A4 (105497389); cytochrome P450 family 3 subfamily A5: CYP3A5 (105497418); cytochrome P450 family 3 subfamily A7: CYP3A7 (105497398); cytochrome P450 family 2 subfamily B6: CYP2B6 (105495315); cytochrome P450 family 2 subfamily C8: CYP2C93 (105470206), CYP2C8 (105470207), 105481168; cytochrome P450 family 2 subfamily C9: CYP2C9 (105479916), CYP2C19 (105479949); cytochrome P450 family 2 subfamily C18: CYP2C18 (105479956).
  Retinoate => all-trans-5,6-Epoxyretinoic acid. Retinoate + NADPH + H+ + Oxygen <=> all-trans-5,6-Epoxyretinoic acid + NADP+ + H2O (R08391, EC 1.14.14.1, 1.14.14.-). Catalysed by cytochrome P450 family 2 subfamily S1: CYP2S1 (105495305); cytochrome P450 family 3 subfamily A4: CYP3A4; cytochrome P450 family 3 subfamily A5: CYP3A5; cytochrome P450 family 2 subfamily B6: CYP2B6.
  Retinoate => all-trans-4-Hydroxyretinoic acid. Retinoate + [Reduced NADPH---hemoprotein reductase] + Oxygen <=> all-trans-4-Hydroxyretinoic acid + [Oxidized NADPH---hemoprotein reductase] + H2O (R08392, EC 1.14.14.1, 1.14.14.-). Catalysed by cytochrome P450 family 1 subfamily A1: CYP1A1; cytochrome P450 family 1 subfamily A2: CYP1A2 (105490960); cytochrome P450 family 2 subfamily C: 105470210; cytochrome P450 family 2 subfamily S1: CYP2S1; cytochrome P450 family 2 subfamily W1: CYP2W1 (105483423); cytochrome P450 family 26 subfamily A: CYP26A1; cytochrome P450 family 26 subfamily B: CYP26B1; cytochrome P450 family 26 subfamily C: CYP26C1; cytochrome P450 family 3 subfamily A4: CYP3A4; cytochrome P450 family 3 subfamily A5: CYP3A5; cytochrome P450 family 3 subfamily A7: CYP3A7; cytochrome P450 family 2 subfamily B6: CYP2B6; cytochrome P450 family 2 subfamily C8: CYP2C93, CYP2C8, 105481168; cytochrome P450 family 2 subfamily C9: CYP2C9, CYP2C19; cytochrome P450 family 2 subfamily C18: CYP2C18.
  Retinal => Retinoate. Retinal + Oxygen + H2O <=> Retinoate + Hydrogen peroxide (R02125, EC 1.2.3.1). Catalysed by aldehyde oxidase: 105468120, 105468125, 105468286.
  11-cis-Retinal <=> 11-cis-Retinol. 11-cis-Retinol + NAD+ <=> 11-cis-Retinal + NADH + H+ (R03048, EC 1.1.1.315, 1.1.1.-). Catalysed by 11-cis-retinol dehydrogenase / 3alpha-hydroxysteroid dehydrogenase: RDH5 (105474180); retinol dehydrogenase 10: RDH10 (105483582).
  11-cis-Retinol => 11-cis-Retinyl palmitate. Palmitoyl-CoA + 11-cis-Retinol <=> CoA + 11-cis-Retinyl palmitate (R08381, EC 2.3.1.76). Catalysed by diacylglycerol O-acyltransferase 1: DGAT1 (105488495).
  11-cis-Retinol => 11-cis-Retinyl palmitate. Palmitoylphosphatidylcholine + 11-cis-Retinol <=> 11-cis-Retinyl palmitate + 2-Acyl-sn-glycero-3-phosphocholine (R08389, EC 2.3.1.135). Catalysed by phosphatidylcholine-retinol O-acyltransferase: LRAT (105463514).
  11-cis-Retinal <=> 11-cis-Retinol. 11-cis-Retinol + NADP+ <=> 11-cis-Retinal + NADPH + H+ (R08380, EC 1.1.1.-). Catalysed by retinol dehydrogenase 10: RDH10; retinol dehydrogenase 11: RDH11 (105472869).
  9-cis-Retinol <=> 9-cis-Retinal. 9-cis-Retinol + NAD+ <=> 9-cis-Retinal + NADH + H+ (R08382, EC 1.1.1.315). Catalysed by 11-cis-retinol dehydrogenase / 3alpha-hydroxysteroid dehydrogenase: RDH5.
  9-cis-Retinal => 9-cis-Retinoic acid. 9-cis-Retinal + Oxygen + H2O <=> 9-cis-Retinoic acid + Hydrogen peroxide (R08384, EC 1.2.3.1). Catalysed by aldehyde oxidase: 105468120, 105468125, 105468286.
  9-cis-Retinal => 9-cis-Retinoic acid. 9-cis-Retinal + NAD+ + H2O <=> 9-cis-Retinoic acid + NADH + H+ (R08385, EC 1.2.1.36). Catalysed by retinal dehydrogenase: ALDH1A2, ALDH1A1, ALDH1A3.
  9-cis-Retinol <=> 9-cis-Retinal. 9-cis-Retinol + NADP+ <=> 9-cis-Retinal + NADPH + H+ (R08383, EC 1.1.1.-). Catalysed by retinol dehydrogenase 11: RDH11; retinol dehydrogenase 12: RDH12 (105472871).
  Retinol <=> Retinal. Retinol + NAD+ <=> Retinal + NADH + H+ (R02124, EC 1.1.1.1, 1.1.1.105). Catalysed by S-(hydroxymethyl)glutathione dehydrogenase / alcohol dehydrogenase: 105477045, ADH5 (105486384); retinol dehydrogenase / 3alpha-hydroxysteroid dehydrogenase: DHRS9 (105483282); 17beta-estradiol 17-dehydrogenase / all-trans-retinol dehydrogenase (NAD+) / 3alpha(17beta)-hydroxysteroid dehydrogenase (NAD+): HSD17B6 (105474127); alcohol dehydrogenase 1/7: ADH7 (105486373), 105486374, 105486376, 105486377, 105486378, 105486440; alcohol dehydrogenase 6: ADH6 (105486383); alcohol dehydrogenase 4: ADH4 (105486380); all-trans-retinol dehydrogenase (NAD+): SDR16C5 (105482271); dehydrogenase/reductase SDR family member 7C: DHRS7C (105473579).
  Retinol => Retinyl ester. Acyl-CoA + Retinol <=> CoA + Retinyl ester (R02366, EC 2.3.1.76). Catalysed by diacylglycerol O-acyltransferase 1: DGAT1; diacylglycerol O-acyltransferase 2-like protein 4: AWAT2 (105476673).
  Retinyl ester => Retinol. Retinyl palmitate + H2O <=> Retinol + Hexadecanoic acid (R02368, EC 3.1.1.-). Catalysed by patatin-like phospholipase domain-containing protein 4: PNPLA4 (105478097).
  Retinol <=> Retinyl palmitate. Palmitoyl-CoA + Retinol <=> CoA + Retinyl palmitate (R02367, EC 2.3.1.76). Catalysed by diacylglycerol O-acyltransferase 1: DGAT1; diacylglycerol O-acyltransferase 2-like protein 4: AWAT2.
  Retinol => all-trans-13,14-Dihydroretinol. all-trans-13,14-Dihydroretinol + Acceptor <=> Retinol + Reduced acceptor (R07163, EC 1.3.99.23). Catalysed by all-trans-retinol 13,14-reductase: RETSAT (105465376), 105465455.
  Retinol <=> Retinal. Retinol + NADP+ <=> Retinal + NADPH + H+ (R08379, EC 1.1.1.300, 1.1.1.-). Catalysed by short-chain dehydrogenase/reductase 3: DHRS3 (105473180); retinol dehydrogenase 8: RDH8 (105478098); retinol dehydrogenase 10: RDH10; retinol dehydrogenase 11: RDH11; retinol dehydrogenase 12: RDH12; retinol dehydrogenase 13: RDH13 (105496976).
  Retinol => Retinyl ester. Phosphatidylcholine + Retinol <=> 2-Acyl-sn-glycero-3-phosphocholine + Retinyl ester (R08387, EC 2.3.1.135). Catalysed by phosphatidylcholine-retinol O-acyltransferase: LRAT.
  Retinyl ester => 11-cis-Retinol. Retinyl ester + H2O <=> 11-cis-Retinol + Fatty acid (R08388, EC 3.1.1.64). Catalysed by retinoid isomerohydrolase / lutein isomerase: RPE65 (105498352).
  Retinol => all-trans-3,4-Didehydroretinol. Retinol + 2 Reduced adrenal ferredoxin + 2 H+ + Oxygen <=> all-trans-3,4-Didehydroretinol + 2 Oxidized adrenal ferredoxin + 2 H2O (R11952, EC 1.14.19.53). Catalysed by all-trans-retinol 3,4-desaturase: CYP27C1 (105492430).

This pathway is Retinol metabolism - Macaca nemestrina (pig-tailed macaque).
KEGG pathway mni00830
Class: Metabolism > Metabolism of cofactors and vitamins
